L-phenylalanine biosynthesis in Halanaerobium hydrogeniformans

Class: Amino-acid biosynthesis. Proteins placed by automatic annotation (unreviewed entries).

Sub-pathway: phenylpyruvate from prephenate
Step 1 of 1: prephenate dehydratase (EC 4.2.1.51). Genes: pheA (Halsa_0365, E4RPF5)
  prephenate + H(+) = 3-phenylpyruvate + CO2 + H2O [RHEA:21648]
